7-cyano-7-deazaguanine biosynthesis in Aeromonas dhakensis

Class: Purine metabolism. Proteins placed by automatic annotation (unreviewed entries).

Member: 6-carboxytetrahydropterin synthase (EC 4.1.2.50). Genes: HMPREF1171_01716 (K1JKM4)
  7,8-dihydroneopterin 3'-triphosphate + H2O = 6-carboxy-5,6,7,8-tetrahydropterin + triphosphate + acetaldehyde + 2 H(+) [RHEA:27966]
Member: 7-carboxy-7-deazaguanine synthase (EC 4.3.99.3). Genes: queE (HMPREF1171_00915, K1KBR8)
  6-carboxy-5,6,7,8-tetrahydropterin + H(+) = 7-carboxy-7-carbaguanine + NH4(+) [RHEA:27974]
Member: 7-cyano-7-deazaguanine synthase (EC 6.3.4.20). Genes: queC (HMPREF1171_00914, K1JR55)
  7-carboxy-7-carbaguanine + NH4(+) + 2 ATP = 7-cyano-7-carbaguanine + 2 AMP + 2 diphosphate + 2 H(+) [RHEA:27982]
